Nitrate reduction (denitrification) in Billgrantia pellis

Class: Nitrogen metabolism. Proteins placed by automatic annotation (unreviewed entries).

Sub-pathway: dinitrogen from nitrate
Step 4 of 4: nitrous-oxide reductase (EC 1.7.2.4). Genes: nosZ (F0A17_17620, A0A7V7FWW5)
  N2 + 2 Fe(III)-[cytochrome c] + H2O = nitrous oxide + 2 Fe(II)-[cytochrome c] + 2 H(+) [RHEA:43108]
